Glycerophospholipid metabolism in Spirulina subsalsa PCC 9445
Subsystem of EMBL GEMs Spirulina subsalsa PCC 9445, a genome-scale metabolic model of Spirulina subsalsa PCC 9445. It holds 83 reactions and 10 genes.
The model file names no subsystems; reactions are grouped by the subsystem or pathway that their identifiers have in BiGG, VMH, KEGG or MetaCyc, so a group may be only a fragment of its pathway.

1. Acyl-(acyl carrier protein):phosphate acyltransferase (C12:0)
   Dodecanoyl-ACP (n-C12:0ACP) + H+ + Phosphate => Acyl carrier protein + Dodecanoly-phosphate (n-C12:0)  (cytosol)
   Genes: WP_033373982.1

2. Acylphosphatase (C12:0)
   Dodecanoly-phosphate (n-C12:0) + H2O => Dodecanoate (n-C12:0) + 2 H+ + Phosphate  (cytosol)

3. 2-acyl-glycerophospho-ethanolamine acyltransferase (n-C12:0)
   2-Acyl-sn-glycero-3-phosphoethanolamine (n-C12:0) + ATP + Dodecanoate (n-C12:0) => AMP + Phosphatidylethanolamine (didodecanoyl, n-C12:0) + Diphosphate  (cytosol)
   Genes: WP_017307014.1

4. 2-acyl-glycerophospho-glycerol acyltransferase (n-C12:0)
   2-Acyl-sn-glycero-3-phosphoglycerol (n-C12:0) + ATP + Dodecanoate (n-C12:0) => AMP + Phosphatidylglycerol (didodecanoyl, n-C12:0) + Diphosphate  (cytosol)
   Genes: WP_017307014.1

5. Acyl-(acyl carrier protein):phosphate acyltransferase (C14:0)
   H+ + Myristoyl-ACP (n-C14:0ACP) + Phosphate => Acyl carrier protein + Tetradecanoyl-phosphate (n-C14:0)  (cytosol)
   Genes: WP_033373982.1

6. Acylphosphatase (C14:0)
   H2O + Tetradecanoyl-phosphate (n-C14:0) => 2 H+ + Phosphate + Tetradecanoate (n-C14:0)  (cytosol)

7. 2-acyl-glycerophospho-ethanolamine acyltransferase (n-C14:0)
   2-Acyl-sn-glycero-3-phosphoethanolamine (n-C14:0) + ATP + Tetradecanoate (n-C14:0) => AMP + Phosphatidylethanolamine (ditetradecanoyl, n-C14:0) + Diphosphate  (cytosol)
   Genes: WP_017307014.1

8. 2-acyl-glycerophospho-glycerol acyltransferase (n-C14:0)
   2-Acyl-sn-glycero-3-phosphoglycerol (n-C14:0) + ATP + Tetradecanoate (n-C14:0) => AMP + Phosphatidylglycerol (ditetradecanoyl, n-C14:0) + Diphosphate  (cytosol)
   Genes: WP_017307014.1

9. Acyl-(acyl carrier protein):phosphate acyltransferase (C14:1)
   H+ + Phosphate + Cis-tetradec-7-enoyl-[acyl-carrier protein] (n-C14:1) => Acyl carrier protein + Tetradecanoyl-phosphate (n-C14:1)  (cytosol)
   Genes: WP_033373982.1

10. Acyl-phosphate:glycerol-3-phosphate acyltransferase (C14:1)
   Glycerol 3-phosphate + Tetradecanoyl-phosphate (n-C14:1) => 1-tetradec-7-enoyl-sn-glycerol 3-phosphate + H+ + Phosphate  (cytosol)

11. 1-tetradec-7-enoyl-sn-glycerol 3-phosphate O-acyltransferase (n-C14:1), EC 2.3.1.51
   1-tetradec-7-enoyl-sn-glycerol 3-phosphate + Cis-tetradec-7-enoyl-[acyl-carrier protein] (n-C14:1) => Acyl carrier protein + 1,2-ditetradec-7-enoyl-sn-glycerol 3-phosphate  (cytosol)
   Genes: WP_017305392.1

12. Acyl-(acyl carrier protein):phosphate acyltransferase (C16:0)
   H+ + Palmitoyl-ACP (n-C16:0ACP) + Phosphate => Acyl carrier protein + Hexadecanoyl-phosphate (n-C16:0)  (cytosol)
   Genes: WP_033373982.1

13. Acylphosphatase (C16:0)
   H2O + Hexadecanoyl-phosphate (n-C16:0) => 2 H+ + Hexadecanoate (n-C16:0) + Phosphate  (cytosol)

14. 2-acyl-glycerophospho-ethanolamine acyltransferase (n-C16:0), EC 2.3.1.40
   2-Acyl-sn-glycero-3-phosphoethanolamine (n-C16:0) + ATP + Hexadecanoate (n-C16:0) => AMP + Phosphatidylethanolamine (dihexadecanoyl, n-C16:0) + Diphosphate  (cytosol)
   Genes: WP_017307014.1

15. 2-acyl-glycerophospho-glycerol acyltransferase (n-C16:0)
   2-Acyl-sn-glycero-3-phosphoglycerol (n-C16:0) + ATP + Hexadecanoate (n-C16:0) => AMP + Phosphatidylglycerol (dihexadecanoyl, n-C16:0) + Diphosphate  (cytosol)
   Genes: WP_017307014.1

16. Acyl-(acyl carrier protein):phosphate acyltransferase (C16:1)
   H+ + Cis-hexadec-9-enoyl-[acyl-carrier protein] (n-C16:1) + Phosphate => Acyl carrier protein + Hexadecanoyl-phosphate (n-C16:1)  (cytosol)
   Genes: WP_033373982.1

17. Acylphosphatase (C16:1)
   H2O + Hexadecanoyl-phosphate (n-C16:1) => 2 H+ + Hexadecenoate (n-C16:1) + Phosphate  (cytosol)

18. 2-acyl-glycerophospho-ethanolamine acyltransferase (n-C16:1)
   2-Acyl-sn-glycero-3-phosphoethanolamine (n-C16:1) + ATP + Hexadecenoate (n-C16:1) => AMP + Phosphatidylethanolamine (dihexadec-9enoyl, n-C16:1) + Diphosphate  (cytosol)
   Genes: WP_017307014.1

19. 2-acyl-glycerophospho-glycerol acyltransferase (n-C16:1)
   2-Acyl-sn-glycero-3-phosphoglycerol (n-C16:1) + ATP + Hexadecenoate (n-C16:1) => AMP + Phosphatidylglycerol (dihexadec-9-enoyl, n-C16:1) + Diphosphate  (cytosol)
   Genes: WP_017307014.1

20. Acyl-(acyl carrier protein):phosphate acyltransferase (C18:0)
   H+ + Octadecanoyl-ACP (n-C18:0ACP) + Phosphate => Acyl carrier protein + Octadecanoyl-phosphate (n-C18:0)  (cytosol)
   Genes: WP_033373982.1

21. Acylphosphatase (C18:0)
   H2O + Octadecanoyl-phosphate (n-C18:0) => 2 H+ + Octadecanoate (n-C18:0) + Phosphate  (cytosol)

22. 2-acyl-glycerophospho-ethanolamine acyltransferase (n-C18:0), EC 2.3.1.40
   2-Acyl-sn-glycero-3-phosphoethanolamine (n-C18:0) + ATP + Octadecanoate (n-C18:0) => AMP + Phosphatidylethanolamine (dioctadecanoyl, n-C18:0) + Diphosphate  (cytosol)
   Genes: WP_017307014.1

23. 2-acyl-glycerophospho-glycerol acyltransferase (n-C18:0)
   2-Acyl-sn-glycero-3-phosphoglycerol (n-C18:0) + ATP + Octadecanoate (n-C18:0) => AMP + Phosphatidylglycerol (dioctadecanoyl, n-C18:0) + Diphosphate  (cytosol)
   Genes: WP_017307014.1

24. Acyl-(acyl carrier protein):phosphate acyltransferase (C18:1)
   H+ + Cis-octadec-11-enoyl-[acyl-carrier protein] (n-C18:1) + Phosphate => Acyl carrier protein + Octadecanoyl-phosphate (n-C18:1)  (cytosol)
   Genes: WP_033373982.1

25. Acylphosphatase (C18:1)
   H2O + Octadecanoyl-phosphate (n-C18:1) => 2 H+ + Octadecenoate (n-C18:1) + Phosphate  (cytosol)

26. 2-acyl-glycerophospho-ethanolamine acyltransferase (n-C18:1)
   2-Acyl-sn-glycero-3-phosphoethanolamine (n-C18:1) + ATP + Octadecenoate (n-C18:1) => AMP + Phosphatidylethanolamine (dioctadec-11-enoyl, n-C18:1) + Diphosphate  (cytosol)
   Genes: WP_017307014.1

27. 2-acyl-glycerophospho-glycerol acyltransferase (n-C18:1)
   2-Acyl-sn-glycero-3-phosphoglycerol (n-C18:1) + ATP + Octadecenoate (n-C18:1) => AMP + Phosphatidylglycerol (dioctadec-11-enoyl, n-C18:1) + Diphosphate  (cytosol)
   Genes: WP_017307014.1

28. Diacylglycerol kinase (n-C16:0), EC 2.7.1.107
   1,2-Diacyl-sn-glycerol (dihexadecanoyl, n-C16:0) + ATP => ADP + H+ + 1,2-dihexadecanoyl-sn-glycerol 3-phosphate  (cytosol)
   Genes: WP_017302769.1

29. CDP-diacylglycerol synthetase (n-C16:0), EC 2.7.7.41
   CTP + H+ + 1,2-dihexadecanoyl-sn-glycerol 3-phosphate => CDP-1,2-dihexadecanoylglycerol + Diphosphate  (cytosol)
   Genes: WP_017303115.1

30. Phosphatidylglycerol synthase (n-C16:0), EC 2.7.8.5
   CDP-1,2-dihexadecanoylglycerol + Glycerol 3-phosphate => CMP + H+ + Phosphatidylglycerophosphate (dihexadecanoyl, n-C16:0)  (cytosol)
   Genes: WP_017306482.1

31. Lysophospholipase L2 (2-acylglycerophosphotidate, n-C12:0), EC 3.1.1.5
   2-dodecanoyl-sn-glycerol 3-phosphate + H2O => Dodecanoate (n-C12:0) + Glycerol 3-phosphate + 2 H+  (cytosol)

32. Glycerol-3-phosphate acyltransferase (C12:0), EC 2.3.1.15
   Dodecanoyl-ACP (n-C12:0ACP) + Glycerol 3-phosphate => 1-dodecanoyl-sn-glycerol 3-phosphate + Acyl carrier protein  (cytosol)
   Genes: WP_033373982.1

33. 1-tetradecanoyl-sn-glycerol 3-phosphate O-acyltransferase (n-C12:0), EC 2.3.1.51
   1-dodecanoyl-sn-glycerol 3-phosphate + Dodecanoyl-ACP (n-C12:0ACP) => Acyl carrier protein + 1,2-didodecanoyl-sn-glycerol 3-phosphate  (cytosol)
   Genes: WP_017305392.1

34. Glycerol-3-phosphate acyltransferase (C14:0), EC 2.3.1.15
   Glycerol 3-phosphate + Myristoyl-ACP (n-C14:0ACP) => 1-tetradecanoyl-sn-glycerol 3-phosphate + Acyl carrier protein  (cytosol)
   Genes: WP_033373982.1

35. 1-tetradecanoyl-sn-glycerol 3-phosphate O-acyltransferase (n-C14:0), EC 2.3.1.51
   1-tetradecanoyl-sn-glycerol 3-phosphate + Myristoyl-ACP (n-C14:0ACP) => Acyl carrier protein + 1,2-ditetradecanoyl-sn-glycerol 3-phosphate  (cytosol)
   Genes: WP_017305392.1

36. Glycerol-3-phosphate acyltransferase (C16:0), EC 2.3.1.15
   Glycerol 3-phosphate + Palmitoyl-ACP (n-C16:0ACP) => 1-hexadecanoyl-sn-glycerol 3-phosphate + Acyl carrier protein  (cytosol)
   Genes: WP_017303919.1 or WP_033373982.1

37. 1-hexadecanoyl-sn-glycerol 3-phosphate O-acyltransferase (n-C16:0), EC 2.3.1.51
   1-hexadecanoyl-sn-glycerol 3-phosphate + Palmitoyl-ACP (n-C16:0ACP) => Acyl carrier protein + 1,2-dihexadecanoyl-sn-glycerol 3-phosphate  (cytosol)
   Genes: WP_017305392.1 or WP_026080032.1

38. Glycerol-3-phosphate acyltransferase (C16:1), EC 2.3.1.15
   Glycerol 3-phosphate + Cis-hexadec-9-enoyl-[acyl-carrier protein] (n-C16:1) => 1-hexadec-9-enoyl-sn-glycerol 3-phosphate + Acyl carrier protein  (cytosol)
   Genes: WP_017303919.1 or WP_033373982.1

39. 1-hexadec-7-enoyl-sn-glycerol 3-phosphate O-acyltransferase (n-C16:1), EC 2.3.1.51
   1-hexadec-9-enoyl-sn-glycerol 3-phosphate + Cis-hexadec-9-enoyl-[acyl-carrier protein] (n-C16:1) => Acyl carrier protein + 1,2-dihexadec-9-enoyl-sn-glycerol 3-phosphate  (cytosol)
   Genes: WP_017305392.1 or WP_026080032.1

40. CDP-diacylglycerol synthetase (n-C16:1), EC 2.7.7.41
   CTP + H+ + 1,2-dihexadec-9-enoyl-sn-glycerol 3-phosphate => CDP-1,2-dihexadec-9-enoylglycerol + Diphosphate  (cytosol)
   Genes: WP_017303115.1

41. Phosphatidylglycerol synthase (n-C16:1), EC 2.7.8.5
   CDP-1,2-dihexadec-9-enoylglycerol + Glycerol 3-phosphate => CMP + H+ + Phosphatidylglycerophosphate (dihexadec-9-enoyl, n-C16:1)  (cytosol)
   Genes: WP_017306482.1

42. Glycerol-3-phosphate acyltransferase (C18:0), EC 2.3.1.15
   Glycerol 3-phosphate + Octadecanoyl-ACP (n-C18:0ACP) => 1-octadecanoyl-sn-glycerol 3-phosphate + Acyl carrier protein  (cytosol)
   Genes: WP_017303919.1 or WP_033373982.1

43. 1-octadecanoyl-sn-glycerol 3-phosphate O-acyltransferase (n-C18:0), EC 2.3.1.51
   1-octadecanoyl-sn-glycerol 3-phosphate + Octadecanoyl-ACP (n-C18:0ACP) => Acyl carrier protein + 1,2-dioctadecanoyl-sn-glycerol 3-phosphate  (cytosol)
   Genes: WP_017305392.1 or WP_026080032.1

44. CDP-diacylglycerol synthetase (n-C18:0), EC 2.7.7.41
   CTP + H+ + 1,2-dioctadecanoyl-sn-glycerol 3-phosphate => CDP-1,2-dioctadecanoylglycerol + Diphosphate  (cytosol)
   Genes: WP_017303115.1

45. Phosphatidylglycerol synthase (n-C18:0), EC 2.7.8.5
   CDP-1,2-dioctadecanoylglycerol + Glycerol 3-phosphate => CMP + H+ + Phosphatidylglycerophosphate (dioctadecanoyl, n-C18:0)  (cytosol)
   Genes: WP_017306482.1

46. Glycerol-3-phosphate acyltransferase (C18:1), EC 2.3.1.15
   Glycerol 3-phosphate + Cis-octadec-11-enoyl-[acyl-carrier protein] (n-C18:1) => 1-octadec-11-enoyl-sn-glycerol 3-phosphate + Acyl carrier protein  (cytosol)
   Genes: WP_017303919.1 or WP_033373982.1

47. 1-octadec-7-enoyl-sn-glycerol 3-phosphate O-acyltransferase (n-C18:1), EC 2.3.1.51
   1-octadec-11-enoyl-sn-glycerol 3-phosphate + Cis-octadec-11-enoyl-[acyl-carrier protein] (n-C18:1) => Acyl carrier protein + 1,2-dioctadec-11-enoyl-sn-glycerol 3-phosphate  (cytosol)
   Genes: WP_017305392.1 or WP_026080032.1

48. CDP-diacylglycerol synthetase (n-C18:1), EC 2.7.7.41
   CTP + H+ + 1,2-dioctadec-11-enoyl-sn-glycerol 3-phosphate => CDP-1,2-dioctadec-11-enoylglycerol + Diphosphate  (cytosol)
   Genes: WP_017303115.1

49. Phosphatidylglycerol synthase (n-C18:1), EC 2.7.8.5
   CDP-1,2-dioctadec-11-enoylglycerol + Glycerol 3-phosphate => CMP + H+ + Phosphatidylglycerophosphate (dioctadec-11-enoyl, n-C18:1)  (cytosol)
   Genes: WP_017306482.1

50. Glycerol-3-phosphate dehydrogenase (NAD), EC 1.1.1.94
   Glycerol 3-phosphate + NAD+ <=> Dihydroxyacetone phosphate + H+ + NADH  (cytosol)
   Genes: WP_017303692.1 or WP_017305934.1

51. Lysophospholipase L2 (2-acylglycerophosphotidate, n-C14:0), EC 3.1.1.5
   2-tetradecanoyl-sn-glycerol 3-phosphate + H2O => Glycerol 3-phosphate + 2 H+ + Tetradecanoate (n-C14:0)  (cytosol)

52. Lysophospholipase L2 (2-acylglycerophosphotidate, n-C14:1), EC 3.1.1.5
   2-tetradec-7-enoyl-sn-glycerol 3-phosphate + H2O => Glycerol 3-phosphate + 2 H+ + Tetradecenoate (n-C14:1)  (cytosol)

53. 2-acyl-glycerophospho-ethanolamine acyltransferase (n-C14:1)
   2-Acyl-sn-glycero-3-phosphoethanolamine (n-C14:1) + ATP + Tetradecenoate (n-C14:1) => AMP + Phosphatidylethanolamine (ditetradec-7-enoyl, n-C14:1) + Diphosphate  (cytosol)
   Genes: WP_017307014.1

54. 2-acyl-glycerophospho-glycerol acyltransferase (n-C14:1)
   2-Acyl-sn-glycero-3-phosphoglycerol (n-C14:1) + ATP + Tetradecenoate (n-C14:1) => AMP + Phosphatidylglycerol (ditetradec-7-enoyl, n-C14:1) + Diphosphate  (cytosol)
   Genes: WP_017307014.1

55. Lysophospholipase L2 (2-acylglycerophosphoglycerol, n-C16:0)
   2-Acyl-sn-glycero-3-phosphoglycerol (n-C16:0) + H2O => Glycerophosphoglycerol + H+ + Hexadecanoate (n-C16:0)  (cytosol)

56. Glycerophosphodiester phosphodiesterase (Glycerophosphoglycerol), EC 3.1.4.46
   Glycerophosphoglycerol + H2O => Glycerol + Glycerol 3-phosphate + H+  (cytosol)

57. Lysophospholipase L2 (2-acylglycerophosphoglycerol, n-C18:0)
   2-Acyl-sn-glycero-3-phosphoglycerol (n-C18:0) + H2O => Glycerophosphoglycerol + H+ + Octadecanoate (n-C18:0)  (cytosol)

58. Phosphatidate phosphatase (periplasmic, n-C16:0), EC 3.1.3.4
   H2O + 1,2-dihexadecanoyl-sn-glycerol 3-phosphate => 1,2-Diacyl-sn-glycerol (dihexadecanoyl, n-C16:0) + Phosphate  (periplasm)

59. Phosphatidylglycerol phosphate phosphatase (periplasm, n-C16:0), EC 3.1.3.27
   H2O + Phosphatidylglycerophosphate (dihexadecanoyl, n-C16:0) => Phosphatidylglycerol (dihexadecanoyl, n-C16:0) + Phosphate  (periplasm)

60. Phospholipase A1 (phosphatidylglycerol, n-C16:0) (periplasm)
   H2O + Phosphatidylglycerol (dihexadecanoyl, n-C16:0) => 2-Acyl-sn-glycero-3-phosphoglycerol (n-C16:0) + H+ + Hexadecanoate (n-C16:0)  (periplasm)

61. Phosphatidylglycerol phosphate phosphatase (periplasm, n-C16:1), EC 3.1.3.27
   H2O + Phosphatidylglycerophosphate (dihexadec-9-enoyl, n-C16:1) => Phosphatidylglycerol (dihexadec-9-enoyl, n-C16:1) + Phosphate  (periplasm)

62. Phospholipase A1 (phosphatidylglycerol, n-C16:1) (periplasm)
   H2O + Phosphatidylglycerol (dihexadec-9-enoyl, n-C16:1) => 2-Acyl-sn-glycero-3-phosphoglycerol (n-C16:1) + H+ + Hexadecenoate (n-C16:1)  (periplasm)

63. Phospholipase A2 (phosphatidylglycerol, n-C16:1) (periplasm)
   H2O + Phosphatidylglycerol (dihexadec-9-enoyl, n-C16:1) => 1-Acyl-sn-glycero-3-phosphoglycerol (n-C16:1) + H+ + Hexadecenoate (n-C16:1)  (periplasm)

64. Lysophospholipase L1 (2-acylglycerophosphoglycerol, n-C16:1) (periplasm)
   1-Acyl-sn-glycero-3-phosphoglycerol (n-C16:1) + H2O => Glycerophosphoglycerol + H+ + Hexadecenoate (n-C16:1)  (periplasm)

65. Phosphatidylglycerol phosphate phosphatase (periplasm, n-C18:0), EC 3.1.3.27
   H2O + Phosphatidylglycerophosphate (dioctadecanoyl, n-C18:0) => Phosphatidylglycerol (dioctadecanoyl, n-C18:0) + Phosphate  (periplasm)

66. Phospholipase A1 (phosphatidylglycerol, n-C18:0) (periplasm)
   H2O + Phosphatidylglycerol (dioctadecanoyl, n-C18:0) => 2-Acyl-sn-glycero-3-phosphoglycerol (n-C18:0) + H+ + Octadecanoate (n-C18:0)  (periplasm)

67. Phosphatidylglycerol phosphate phosphatase (periplasm, n-C18:1), EC 3.1.3.27
   H2O + Phosphatidylglycerophosphate (dioctadec-11-enoyl, n-C18:1) => Phosphatidylglycerol (dioctadec-11-enoyl, n-C18:1) + Phosphate  (periplasm)

68. Phospholipase A1 (phosphatidylglycerol, n-C18:1) (periplasm)
   H2O + Phosphatidylglycerol (dioctadec-11-enoyl, n-C18:1) => 2-Acyl-sn-glycero-3-phosphoglycerol (n-C18:1) + H+ + Octadecenoate (n-C18:1)  (periplasm)

69. Phospholipase A2 (phosphatidylglycerol, n-C18:1) (periplasm)
   H2O + Phosphatidylglycerol (dioctadec-11-enoyl, n-C18:1) => 1-Acyl-sn-glycero-3-phosphoglycerol (n-C18:1) + H+ + Octadecenoate (n-C18:1)  (periplasm)

70. Lysophospholipase L1 (2-acylglycerophosphoglycerol, n-C18:1) (periplasm)
   1-Acyl-sn-glycero-3-phosphoglycerol (n-C18:1) + H2O => Glycerophosphoglycerol + H+ + Octadecenoate (n-C18:1)  (periplasm)

71. Phospholipase A1 (phosphatidate, n-C12:0) (periplasm), EC 3.1.1.32
   H2O + 1,2-didodecanoyl-sn-glycerol 3-phosphate => 2-dodecanoyl-sn-glycerol 3-phosphate + Dodecanoate (n-C12:0)  (periplasm)

72. Phospholipase A1 (phosphatidate, n-C14:0) (periplasm), EC 3.1.1.32
   H2O + 1,2-ditetradecanoyl-sn-glycerol 3-phosphate => 2-tetradecanoyl-sn-glycerol 3-phosphate + Tetradecanoate (n-C14:0)  (periplasm)

73. Phospholipase A1 (phosphatidate, n-C14:1) (periplasm), EC 3.1.1.32
   H2O + 1,2-ditetradec-7-enoyl-sn-glycerol 3-phosphate => 2-tetradec-7-enoyl-sn-glycerol 3-phosphate + Tetradecenoate (n-C14:1)  (periplasm)

74. Phospholipase A1 (phosphatidylethanolamine, n-C12:0) (periplasm)
   H2O + Phosphatidylethanolamine (didodecanoyl, n-C12:0) => 2-Acyl-sn-glycero-3-phosphoethanolamine (n-C12:0) + Dodecanoate (n-C12:0) + H+  (periplasm)

75. Phospholipase A1 (phosphatidylethanolamine, n-C14:0) (periplasm)
   H2O + Phosphatidylethanolamine (ditetradecanoyl, n-C14:0) => 2-Acyl-sn-glycero-3-phosphoethanolamine (n-C14:0) + H+ + Tetradecanoate (n-C14:0)  (periplasm)

76. Phospholipase A1 (phosphatidylethanolamine, n-C14:1) (periplasm)
   H2O + Phosphatidylethanolamine (ditetradec-7-enoyl, n-C14:1) => 2-Acyl-sn-glycero-3-phosphoethanolamine (n-C14:1) + H+ + Tetradecenoate (n-C14:1)  (periplasm)

77. Phospholipase A1 (phosphatidylethanolamine, n-C16:0) (periplasm), EC 3.1.1.32
   H2O + Phosphatidylethanolamine (dihexadecanoyl, n-C16:0) => 2-Acyl-sn-glycero-3-phosphoethanolamine (n-C16:0) + H+ + Hexadecanoate (n-C16:0)  (periplasm)

78. Phospholipase A1 (phosphatidylethanolamine, n-C16:1) (periplasm)
   H2O + Phosphatidylethanolamine (dihexadec-9enoyl, n-C16:1) => 2-Acyl-sn-glycero-3-phosphoethanolamine (n-C16:1) + H+ + Hexadecenoate (n-C16:1)  (periplasm)

79. Phospholipase A1 (phosphatidylethanolamine, n-C18:0) (periplasm), EC 3.1.1.32
   H2O + Phosphatidylethanolamine (dioctadecanoyl, n-C18:0) => 2-Acyl-sn-glycero-3-phosphoethanolamine (n-C18:0) + H+ + Octadecanoate (n-C18:0)  (periplasm)

80. Phospholipase A1 (phosphatidylethanolamine, n-C18:1) (periplasm)
   H2O + Phosphatidylethanolamine (dioctadec-11-enoyl, n-C18:1) => 2-Acyl-sn-glycero-3-phosphoethanolamine (n-C18:1) + H+ + Octadecenoate (n-C18:1)  (periplasm)

81. Phospholipase A1 (phosphatidylglycerol, n-C12:0) (periplasm)
   H2O + Phosphatidylglycerol (didodecanoyl, n-C12:0) => 2-Acyl-sn-glycero-3-phosphoglycerol (n-C12:0) + Dodecanoate (n-C12:0) + H+  (periplasm)

82. Phospholipase A1 (phosphatidylglycerol, n-C14:0) (periplasm)
   H2O + Phosphatidylglycerol (ditetradecanoyl, n-C14:0) => 2-Acyl-sn-glycero-3-phosphoglycerol (n-C14:0) + H+ + Tetradecanoate (n-C14:0)  (periplasm)

83. Phospholipase A1 (phosphatidylglycerol, n-C14:1) (periplasm)
   H2O + Phosphatidylglycerol (ditetradec-7-enoyl, n-C14:1) => 2-Acyl-sn-glycero-3-phosphoglycerol (n-C14:1) + H+ + Tetradecenoate (n-C14:1)  (periplasm)

Genes: WP_017307014.1, WP_033373982.1, WP_017305392.1, WP_026080032.1, WP_017302769.1, WP_017303115.1, WP_017303919.1, WP_017303692.1, WP_017305934.1, WP_017306482.1